A KEGG organism pathway
Organism: Pseudooceanicola antarcticus S2H3
Projected from a reference pathway through KEGG orthologs, so not all of it need apply to this organism.
Only part of this genome's gene assignments is listed here.

Genes
  PspS2H3_29860: F0F1 ATP synthase subunit C [K02110]
  atpA (PspS2H3_28670): F-type H+/Na+-transporting ATPase subunit alpha [K02111; EC 7.1.2.2, 7.2.2.1]

This pathway is Photosynthesis - Pseudooceanicola antarcticus S2H3.
KEGG pathway panf00195
Class: Metabolism > Energy metabolism
